Pathway: Lysine degradation - Kingella kingae
KEGG pathway kki00310
Organism: Kingella kingae (Prokaryotes > Bacteria > Betaproteobacteria > Kingella)
Derived from the reference map by orthology, which does not show that the pathway is active here.
Only part of this genome's gene assignments is listed here.
Class: Metabolism > Amino acid metabolism

Reactions:
- [Dihydrolipoyllysine-residue succinyltransferase] S-glutaryldihydrolipoyllysine => Glutaryl-CoA. Glutaryl-CoA + Enzyme N6-(dihydrolipoyl)lysine <=> CoA + [Dihydrolipoyllysine-residue succinyltransferase] S-glutaryldihydrolipoyllysine (R02571, EC 2.3.1.61). Catalysed by 2-oxoglutarate dehydrogenase E2 component (dihydrolipoamide succinyltransferase): sucB (KKKWG1_1548).
- Enzyme N6-(dihydrolipoyl)lysine => Enzyme N6-(lipoyl)lysine. Enzyme N6-(dihydrolipoyl)lysine + NAD+ <=> Enzyme N6-(lipoyl)lysine + NADH + H+ (R07618, EC 1.8.1.4). Catalysed by dihydrolipoyl dehydrogenase: KKKWG1_0003, odhL (KKKWG1_0528), lpd (KKKWG1_1408), KKKWG1_2242.
